Glycine, serine, alanine, and threonine metabolism in Peptoniphilus indolicus ATCC 29427
Subsystem of AGORA2 Peptoniphilus indolicus ATCC 29427, a genome-scale metabolic model of Peptoniphilus indolicus ATCC 29427, version 2.01. It holds 15 reactions and 19 genes.
Reactions are grouped by the subsystem they have in other AGORA2 strains.

reaction | equation | compartment | EC | gene rule | PMID
aspartate kinase, irreversible | L-aspartate + ATP → 4-Phospho-L-aspartate + ADP | cytoplasm | - | 997350.3.1017.peg or 997350.3.60.peg | -
aspartate-semialdehyde dehydrogenase | L-Aspartate 4-semialdehyde + Nicotinamide adenine dinucleotide phosphate + hydrogenphosphate ⇌ 4-Phospho-L-aspartate + proton + Nicotinamide adenine dinucleotide phosphate - reduced | cytoplasm | 1.2.1.11 | 997350.3.1010_2.peg | -
choline dehydrogenase | Choline + Nicotinamide adenine dinucleotide → betaine aldehyde + proton + Nicotinamide adenine dinucleotide - reduced | cytoplasm | 1.1.1.-, 1.1.1.1 | g.28898.CDS.618 | -
glycine cleavage complex | S-Aminomethyldihydrolipoylprotein + 5,6,7,8-Tetrahydrofolate → Dihydrolipolprotein + 5,10-Methylenetetrahydrofolate + Ammonium | cytoplasm | 2.1.2.10 | g.28898.CDS.341 | -
glycerate dehydrogenase | proton + 3-hydroxypyruvate + Nicotinamide adenine dinucleotide - reduced ⇌ D-glycerate + Nicotinamide adenine dinucleotide | cytoplasm | 1.1.1.29 | g.28898.CDS.1450 or g.28898.CDS.1450 or g.28898.CDS.1450 | -
Glycerate dehydrogenase (NADP) | proton + 3-hydroxypyruvate + Nicotinamide adenine dinucleotide phosphate - reduced ⇌ D-glycerate + Nicotinamide adenine dinucleotide phosphate | cytoplasm | 1.1.1.79, 1.1.1.81 | g.28898.CDS.1450 or g.28898.CDS.1450 | -
homoserine dehydrogenase (NADH) | L-homoserine + Nicotinamide adenine dinucleotide ⇌ L-Aspartate 4-semialdehyde + proton + Nicotinamide adenine dinucleotide - reduced | cytoplasm | 1.1.1.3 | 997350.3.1011.peg or 997350.3.951.peg | -
homoserine dehydrogenase (NADPH) | L-homoserine + Nicotinamide adenine dinucleotide phosphate ⇌ L-Aspartate 4-semialdehyde + proton + Nicotinamide adenine dinucleotide phosphate - reduced | cytoplasm | 1.1.1.3 | 997350.3.1011.peg or 997350.3.951.peg | -
homoserine kinase | ATP + L-homoserine → ADP + proton + O-phosphonato-L-homoserine(2-) | cytoplasm | 2.7.1.39 | 997350.3.1239_6.peg | -
Threonine Synthase | Water + O-phosphonato-L-homoserine(2-) → hydrogenphosphate + L-threonine | cytoplasm | 4.2.3.1 | 997350.3.1237.peg or 997350.3.1238.peg | -
Threonine aldolase | L-threonine → Acetaldehyde + Glycine | cytoplasm | - | 997350.3.280.peg | -
L-Threonine Deaminase | L-threonine → 2-Oxobutanoate + Ammonium | cytoplasm | 4.3.1.19 | 997350.3.138_1.peg or 997350.3.991_1.peg | -
3-Phospho-D-glycerateNAD+ 2-oxidoreductase | 3-Phospho-D-glycerate + Nicotinamide adenine dinucleotide ⇌ 3-phosphonatooxypyruvate(3-) + proton + Nicotinamide adenine dinucleotide - reduced | cytoplasm | 1.1.1.95 | 997350.3.1127.peg or 997350.3.1501.peg or 997350.3.949.peg | -
Phosphoserine Transaminase | 3-phosphonatooxypyruvate(3-) + L-glutamate → 2-Oxoglutarate + O-Phospho-L-serine | cytoplasm | 2.6.1.52 | 997350.3.1126_2.peg | -
Phosphoserine Phosphatase (L-Serine) | Water + O-Phospho-L-serine → hydrogenphosphate + L-serine | cytoplasm | 3.1.3.3 | 997350.3.1822_4.peg | -